Pathway: Propanoate metabolism - Pseudorhodobacter turbinis
KEGG pathway pseb00640
Organism: Pseudorhodobacter turbinis (Prokaryotes > Bacteria > Alphaproteobacteria > Pseudorhodobacter)
Genes are placed on KEGG's reference pathway by orthology. The organism may not use every step.
Class: Metabolism > Carbohydrate metabolism

## Propanoyl-CoA metabolism, propanoyl-CoA => succinyl-CoA (module M00741, complete in this genome)
1. Propanoyl-CoA => (S)-Methylmalonyl-CoA. ATP + Propanoyl-CoA + HCO3- <=> ADP + Orthophosphate + (S)-Methylmalonyl-CoA (R01859, EC 6.4.1.3). Catalysed by propionyl-CoA carboxylase alpha subunit: EOK75_00660; propionyl-CoA carboxylase beta subunit: EOK75_00635.
2. (S)-Methylmalonyl-CoA <=> (R)-Methylmalonyl-CoA. (R)-Methylmalonyl-CoA <=> (S)-Methylmalonyl-CoA (R02765, EC 5.1.99.1). Catalysed by methylmalonyl-CoA/ethylmalonyl-CoA epimerase: mce (EOK75_15845).
3. (R)-Methylmalonyl-CoA <=> Succinyl-CoA (R00833, EC 5.4.99.2). Catalysed by methylmalonyl-CoA mutase: scpA (EOK75_00670).

## Further reactions
  Propenoyl-CoA <=> 3-Hydroxypropionyl-CoA. 3-Hydroxypropionyl-CoA <=> Propenoyl-CoA + H2O (R03045, EC 4.2.1.17). Catalysed by 3-hydroxyacyl-CoA dehydrogenase / enoyl-CoA hydratase / 3-hydroxybutyryl-CoA epimerase: EOK75_15510.
  3-Oxopropanoate => Acetyl-CoA. 3-Oxopropanoate + CoA + NAD+ <=> Acetyl-CoA + CO2 + NADH + H+ (R00705, EC 1.2.1.18, 1.2.1.27). Catalysed by malonate-semialdehyde dehydrogenase (acetylating) / methylmalonate-semialdehyde dehydrogenase: EOK75_13315.
  3-Oxopropanoate => Acetyl-CoA. 3-Oxopropanoate + CoA + NADP+ <=> Acetyl-CoA + CO2 + NADPH + H+ (R00706, EC 1.2.1.18). Catalysed by malonate-semialdehyde dehydrogenase (acetylating) / methylmalonate-semialdehyde dehydrogenase: EOK75_13315.
  Propanoyl-CoA <=> Propionyladenylate. Propionyladenylate + CoA <=> AMP + Propanoyl-CoA (R00926, EC 6.2.1.1, 6.2.1.17). Catalysed by acetyl-CoA synthetase: EOK75_03295, acs (EOK75_05150); propionyl-CoA synthetase: EOK75_19965.
  Propionyladenylate <=> Propanoate. ATP + Propanoate <=> Diphosphate + Propionyladenylate (R01354, EC 6.2.1.1, 6.2.1.17). Catalysed by acetyl-CoA synthetase: EOK75_03295, acs; propionyl-CoA synthetase: EOK75_19965.
  Propanoate <=> Propanoyl-CoA. ATP + Propanoate + CoA <=> ADP + Orthophosphate + Propanoyl-CoA (R00920, EC 6.2.1.13). Catalysed by acetate---CoA ligase (ADP-forming): EOK75_14580, EOK75_18820, EOK75_06635.
  Propanoyl phosphate <=> Propanoyl-CoA. Propanoyl-CoA + Orthophosphate <=> Propanoyl phosphate + CoA (R00921, EC 2.3.1.8). Catalysed by phosphate acetyltransferase: EOK75_19030.
  Thiamin diphosphate + 2-Oxobutanoate => 2-(alpha-Hydroxypropyl)thiamine diphosphate. 2-Oxobutanoate + Thiamin diphosphate <=> 2-(alpha-Hydroxypropyl)thiamine diphosphate + CO2 (R10996, EC 1.2.4.4). Catalysed by 2-oxoisovalerate dehydrogenase E1 component subunit alpha: EOK75_19560; 2-oxoisovalerate dehydrogenase E1 component subunit beta: EOK75_19555; 2-oxoisovalerate dehydrogenase E1 component: EOK75_06120.
  2-(alpha-Hydroxypropyl)thiamine diphosphate + Enzyme N6-(lipoyl)lysine <=> Enzyme N6-(S-propyldihydrolipoyl)lysine + Thiamin diphosphate (R10997, EC 1.2.4.4). Catalysed by 2-oxoisovalerate dehydrogenase E1 component subunit alpha: EOK75_19560; 2-oxoisovalerate dehydrogenase E1 component subunit beta: EOK75_19555; 2-oxoisovalerate dehydrogenase E1 component: EOK75_06120.
  Enzyme N6-(S-propyldihydrolipoyl)lysine => Enzyme N6-(dihydrolipoyl)lysine + Propanoyl-CoA. Propanoyl-CoA + Enzyme N6-(dihydrolipoyl)lysine <=> CoA + Enzyme N6-(S-propyldihydrolipoyl)lysine (R10998, EC 2.3.1.168). Catalysed by 2-oxoisovalerate dehydrogenase E2 component (dihydrolipoyl transacylase): EOK75_19550.
  Enzyme N6-(dihydrolipoyl)lysine => Enzyme N6-(lipoyl)lysine. Enzyme N6-(dihydrolipoyl)lysine + NAD+ <=> Enzyme N6-(lipoyl)lysine + NADH + H+ (R07618, EC 1.8.1.4). Catalysed by dihydrolipoyl dehydrogenase: lpdA (EOK75_13280), lpdA (EOK75_19545), lpdA (EOK75_09450), EOK75_18925.
  Propanoate <=> Propanoyl phosphate. ATP + Propanoate <=> ADP + Propanoyl phosphate (R01353, EC 2.7.2.1). Catalysed by acetate kinase: EOK75_19025.
  Propenoyl-CoA => Propanoyl-CoA. Propanoyl-CoA + NADP+ <=> Propenoyl-CoA + NADPH + H+ (R00919, EC 1.3.1.-). Catalysed by acrylyl-CoA reductase (NADPH): EOK75_01220.
  beta-Alanine <=> 3-Oxopropanoate. beta-Alanine + 2-Oxoglutarate <=> 3-Oxopropanoate + L-Glutamate (R00908, EC 2.6.1.19). Catalysed by 4-aminobutyrate aminotransferase: gabT (EOK75_01015), EOK75_19725.
  Acetyl-CoA => Malonyl-CoA. ATP + Acetyl-CoA + HCO3- <=> ADP + Orthophosphate + Malonyl-CoA (R00742, EC 6.4.1.2). Catalysed by acetyl-CoA carboxylase, biotin carboxylase subunit: accC (EOK75_13390); acetyl-CoA carboxylase carboxyl transferase subunit alpha: EOK75_09615; acetyl-CoA carboxylase carboxyl transferase subunit beta: EOK75_09850; acetyl-CoA carboxylase biotin carboxyl carrier protein: EOK75_13395.
  (S)-Methylmalonate semialdehyde => Propanoyl-CoA. (S)-Methylmalonate semialdehyde + CoA + NAD+ <=> Propanoyl-CoA + CO2 + NADH + H+ (R00935, EC 1.2.1.27). Catalysed by malonate-semialdehyde dehydrogenase (acetylating) / methylmalonate-semialdehyde dehydrogenase: EOK75_13315.
  Succinate <=> Succinyl-CoA. ATP + Succinate + CoA <=> ADP + Orthophosphate + Succinyl-CoA (R00405, EC 6.2.1.5). Catalysed by succinyl-CoA synthetase alpha subunit: sucD (EOK75_09425); succinyl-CoA synthetase beta subunit: sucC (EOK75_09415).
  Methylglyoxal => Hydroxyacetone. Methylglyoxal + NADPH + H+ <=> Hydroxyacetone + NADP+ (R02528, EC 1.1.1.-). Catalysed by NADP-dependent alcohol dehydrogenase: EOK75_16170.

## Modules complete in this genome
  Propanoyl-CoA metabolism, propanoyl-CoA => succinyl-CoA (M00741)
